Amino sugar and nucleotide sugar metabolism - Streptomyces olivoreticuli
KEGG pathway sov00520
Organism: Streptomyces olivoreticuli (Prokaryotes > Bacteria > Actinomycetota > Streptomyces)
Projected from a reference pathway through KEGG orthologs, so not all of it need apply to this organism.
Class: Metabolism > Glycan biosynthesis and metabolism

[UDP-MurNAc biosynthesis, Fru-6P => UDP-MurNAc (module M00995, complete in this genome)]
Step 1: D-Fructose 6-phosphate => D-Glucosamine 6-phosphate. L-Glutamine + D-Fructose 6-phosphate <=> L-Glutamate + D-Glucosamine 6-phosphate (R00768, EC 2.6.1.16). Catalysed by glutamine---fructose-6-phosphate transaminase (isomerizing): glmS (QZH56_20335), glmS (QZH56_23455).
Step 2: D-Glucosamine 6-phosphate <=> alpha-D-Glucosamine 1-phosphate. alpha-D-Glucosamine 1-phosphate <=> D-Glucosamine 6-phosphate (R02060, EC 5.4.2.10). Catalysed by phosphoglucosamine mutase: glmM (QZH56_20320).
Step 3: alpha-D-Glucosamine 1-phosphate => N-Acetyl-alpha-D-glucosamine 1-phosphate. Acetyl-CoA + alpha-D-Glucosamine 1-phosphate <=> CoA + N-Acetyl-alpha-D-glucosamine 1-phosphate (R05332, EC 2.3.1.157). Catalysed by bifunctional UDP-N-acetylglucosamine pyrophosphorylase / glucosamine-1-phosphate N-acetyltransferase: glmU (QZH56_21770).
Step 4: N-Acetyl-alpha-D-glucosamine 1-phosphate => UDP-N-acetyl-alpha-D-glucosamine. UTP + N-Acetyl-alpha-D-glucosamine 1-phosphate <=> Diphosphate + UDP-N-acetyl-alpha-D-glucosamine (R00416, EC 2.7.7.23). Catalysed by bifunctional UDP-N-acetylglucosamine pyrophosphorylase / glucosamine-1-phosphate N-acetyltransferase: glmU.
Step 5: UDP-N-acetyl-alpha-D-glucosamine => UDP-N-acetyl-3-(1-carboxyvinyl)-D-glucosamine. Phosphoenolpyruvate + UDP-N-acetyl-alpha-D-glucosamine <=> UDP-N-acetyl-3-(1-carboxyvinyl)-D-glucosamine + Orthophosphate (R00660, EC 2.5.1.7). Catalysed by UDP-N-acetylglucosamine 1-carboxyvinyltransferase: QZH56_06890, QZH56_15870, QZH56_17185, murA (QZH56_22620), QZH56_24190.
Step 6: UDP-N-acetyl-3-(1-carboxyvinyl)-D-glucosamine => UDP-N-acetylmuramate. UDP-N-acetylmuramate + NAD+ <=> UDP-N-acetyl-3-(1-carboxyvinyl)-D-glucosamine + NADH + H+ (R03191, EC 1.3.1.98). Catalysed by UDP-N-acetylmuramate dehydrogenase: QZH56_20045. Alternatively: UDP-N-acetylmuramate + NADP+ <=> UDP-N-acetyl-3-(1-carboxyvinyl)-D-glucosamine + NADPH + H+ (R03192, EC 1.3.1.98). Catalysed by UDP-N-acetylmuramate dehydrogenase: QZH56_20045.

[GDP-D-Rha4N biosynthesis, Fru-6P => GDP-D-Rha4N (module M01006, complete in this genome)]
Step 1: D-Fructose 6-phosphate <=> D-Mannose 6-phosphate. D-Mannose 6-phosphate <=> D-Fructose 6-phosphate (R00772, EC 5.3.1.8). Catalysed by mannose-6-phosphate isomerase: manA (QZH56_22345).
Step 2: D-Mannose 6-phosphate <=> D-Mannose 1-phosphate (R01818, EC 5.4.2.8). Catalysed by phosphomannomutase: QZH56_11965, QZH56_22330, QZH56_30300; mannose-1-phosphate guanylyltransferase / phosphomannomutase: QZH56_31230.
Step 3: D-Mannose 1-phosphate <=> GDP-mannose. GTP + D-Mannose 1-phosphate <=> Diphosphate + GDP-mannose (R00885, EC 2.7.7.13). Catalysed by mannose-1-phosphate guanylyltransferase: QZH56_22280, QZH56_22470; mannose-1-phosphate guanylyltransferase / phosphomannomutase: QZH56_31230.
Step 4: GDP-mannose => GDP-4-dehydro-6-deoxy-D-mannose. GDP-mannose <=> GDP-4-dehydro-6-deoxy-D-mannose + H2O (R00888, EC 4.2.1.47). Catalysed by GDPmannose 4,6-dehydratase: QZH56_02605.
Step 5: GDP-4-dehydro-6-deoxy-D-mannose => GDP-4-amino-4,6-dideoxy-alpha-D-mannose. GDP-4-amino-4,6-dideoxy-alpha-D-mannose + 2-Oxoglutarate <=> GDP-4-dehydro-6-deoxy-D-mannose + L-Glutamate (R10460, EC 2.6.1.102). Catalysed by perosamine synthetase: QZH56_02540.

[UDP-Gal biosynthesis, Gal => UDP-Gal (module M00554, complete in this genome)]
Step 1: alpha-D-Galactose => alpha-D-Galactose 1-phosphate. ATP + alpha-D-Galactose <=> ADP + alpha-D-Galactose 1-phosphate (R01092, EC 2.7.1.6). Catalysed by galactokinase: galK (QZH56_21720).
Step 2: alpha-D-Galactose 1-phosphate <=> UDP-alpha-D-galactose. UDP-glucose + alpha-D-Galactose 1-phosphate <=> D-Glucose 1-phosphate + UDP-alpha-D-galactose (R00955, EC 2.7.7.12). Catalysed by UDPglucose--hexose-1-phosphate uridylyltransferase: QZH56_04525, galT (QZH56_21710).

[UDP-Glc biosynthesis, Glc => UDP-Glc (module M00549, partly present)]
Step 1: alpha-D-Glucose => alpha-D-Glucose 6-phosphate. ATP + alpha-D-Glucose <=> ADP + alpha-D-Glucose 6-phosphate (R01786, EC 2.7.1.2). Catalysed by glucokinase: QZH56_02760, QZH56_05910, QZH56_13405, QZH56_26795. Alternatively: Polyphosphate + alpha-D-Glucose <=> Polyphosphate + alpha-D-Glucose 6-phosphate (R02189, EC 2.7.1.63). Catalysed by polyphosphate glucokinase: QZH56_11280.
Step 2: alpha-D-Glucose 6-phosphate <=> D-Glucose 1-phosphate. Reaction R00959. No gene is listed for this step.
Step 3: D-Glucose 1-phosphate <=> UDP-glucose. UTP + D-Glucose 1-phosphate <=> Diphosphate + UDP-glucose (R00289, EC 2.7.7.9). Catalysed by UTP--glucose-1-phosphate uridylyltransferase: QZH56_06645, galU (QZH56_09440), galU (QZH56_21440).

[Further reactions]
1,6-Anhydro-N-acetyl-beta-muramate => N-Acetylmuramic acid 6-phosphate. ATP + 1,6-Anhydro-N-acetyl-beta-muramate + H2O <=> ADP + N-Acetylmuramic acid 6-phosphate (R12755, EC 2.7.1.170). Catalysed by anhydro-N-acetylmuramic acid kinase: QZH56_04600.
UDP-glucose => UDP-glucuronate. UDP-glucose + H2O + 2 NAD+ <=> UDP-glucuronate + 2 NADH + 2 H+ (R00286, EC 1.1.1.22). Catalysed by UDPglucose 6-dehydrogenase: QZH56_06640, QZH56_22155.
UDP-glucose <=> UDP-alpha-D-galactose (R00291, EC 5.1.3.2). Catalysed by UDP-glucose 4-epimerase: galE (QZH56_04510), galE (QZH56_04835), QZH56_19445, galE (QZH56_21715).
D-Glucosamine 6-phosphate => D-Fructose 6-phosphate. D-Glucosamine 6-phosphate + H2O <=> D-Fructose 6-phosphate + Ammonia (R00765, EC 3.5.99.6). Catalysed by glucosamine-6-phosphate deaminase: nagB (QZH56_10360).
UDP-N-acetyl-alpha-D-glucosamine <=> UDP-N-acetyl-D-mannosamine (R00420, EC 5.1.3.14). Catalysed by UDP-N-acetylglucosamine 2-epimerase (non-hydrolysing): wecB (QZH56_09475), wecB (QZH56_24400), wecB (QZH56_27270).
Chitin => N-Acetyl-D-glucosamine. Chitin + H2O <=> N-Acetyl-D-glucosamine + Chitin (R01206, EC 3.2.1.14). Catalysed by chitinase: QZH56_09795, QZH56_30925, QZH56_34210.
N-Acetyl-D-glucosamine 6-phosphate => D-Glucosamine 6-phosphate. N-Acetyl-D-glucosamine 6-phosphate + H2O <=> D-Glucosamine 6-phosphate + Acetate (R02059, EC 3.5.1.25). Catalysed by N-acetylglucosamine-6-phosphate deacetylase: nagA (QZH56_13410).
N-Acetyl-D-glucosamine => N-Acetyl-D-glucosamine 6-phosphate. Protein N(pi)-phospho-L-histidine + N-Acetyl-D-glucosamine <=> Protein histidine + N-Acetyl-D-glucosamine 6-phosphate (R05199, EC 2.7.1.193). Catalysed by sugar PTS system EIIA component: QZH56_31205; N-acetylglucosamine PTS system EIICBA or EIICB component: QZH56_23045, QZH56_23050.
Chitin => Chitobiose. Chitin + H2O <=> Chitobiose + Chitin (R02334, EC 3.2.1.14). Catalysed by chitinase: QZH56_09795, QZH56_30925, QZH56_34210.
Chitobiose => N-Acetyl-D-glucosamine. Chitobiose + H2O <=> 2 N-Acetyl-D-glucosamine (R00022, EC 3.2.1.52). Catalysed by beta-N-acetylhexosaminidase: QZH56_10365; hexosaminidase: QZH56_12435, QZH56_22635.
N-Acetylmuramic acid 6-phosphate <=> N-Acetyl-D-glucosamine 6-phosphate. (R)-Lactate + N-Acetyl-D-glucosamine 6-phosphate <=> N-Acetylmuramic acid 6-phosphate + H2O (R08555, EC 4.2.1.126). Catalysed by N-acetylmuramic acid 6-phosphate etherase: murQ (QZH56_13340).
N-Acetylmuramate => N-Acetylmuramic acid 6-phosphate. N-Acetylmuramate + Protein N(pi)-phospho-L-histidine <=> N-Acetylmuramic acid 6-phosphate + Protein histidine (R08559, EC 2.7.1.192). Catalysed by sugar PTS system EIIA component: QZH56_31205.
alpha-D-Glucose 6-phosphate <=> beta-D-Fructose 6-phosphate (R02740, EC 5.3.1.9). Catalysed by glucose-6-phosphate isomerase: pgi (QZH56_27630).
alpha-D-Glucose 6-phosphate <=> D-Fructose 6-phosphate (R13199, EC 5.3.1.9). Catalysed by glucose-6-phosphate isomerase: pgi.
D-Fructose => D-Fructose 6-phosphate. ATP + D-Fructose <=> ADP + D-Fructose 6-phosphate (R00760, EC 2.7.1.4). Catalysed by fructokinase: QZH56_27550.
D-Glucose => alpha-D-Glucose 6-phosphate. Protein N(pi)-phospho-L-histidine + D-Glucose <=> Protein histidine + alpha-D-Glucose 6-phosphate (R02738, EC 2.7.1.199). Catalysed by sugar PTS system EIIA component: QZH56_31205.

[Modules complete in this genome]
UDP-Gal biosynthesis, Gal => UDP-Gal (M00554)
UDP-GlcNAc biosynthesis, prokaryotes, Fru-6P => UDP-GlcNAc (M00909)
UDP-MurNAc biosynthesis, Fru-6P => UDP-MurNAc (M00995)
GDP-D-Rha4N biosynthesis, Fru-6P => GDP-D-Rha4N (M01006)
GDP-Man biosynthesis, Fru-6P => GDP-Man (M01000)
